Organism: Cobetia crustatorum. Proteins placed by automatic annotation (unreviewed entries).

Sub-pathway: S-adenosyl-L-methionine from L-methionine
Step 1 of 1: methionine adenosyltransferase (EC 2.5.1.6). Genes: metK (FQP86_04765, A0A558HRU3)
  L-methionine + ATP + H2O = S-adenosyl-L-methionine + phosphate + diphosphate [RHEA:21080]

Pathway: S-adenosyl-L-methionine biosynthesis (amino-acid biosynthesis) in Cobetia crustatorum.
